EMBL GEMs Flavobacterium johnsoniae UW101 UW101 ATCC 17061: Transport, Outer Membrane
Organism: Flavobacterium johnsoniae UW101 UW101 ATCC 17061
19 reactions and 4 genes.
The model file names no subsystems; reactions are grouped by the subsystem or pathway that their identifiers have in BiGG, VMH, KEGG or MetaCyc, so a group may be only a fragment of its pathway.

reaction | equation | compartment | EC | gene rule | PMID
14GLUCANtexi: 1,4-alpha-D-glucan transport via diffusion (extracellular to periplasm) irreversible | 1,4-alpha-D-glucan [extracellular space] → 1,4-alpha-D-glucan [periplasm] | several | 2.4.1.161 | - | -
ADNtex: Adenosine transport via diffusion (extracellular to periplasm) | Adenosine [extracellular space] ⇌ Adenosine [periplasm] | several | - | - | -
ASO4tex: Arsenate transporter (extracellular to periplasm) | Arsenate [extracellular space] ⇌ Arsenate [periplasm] | several | - | FJOH_RS03655 [WP_012022786_1] or FJOH_RS04340 [WP_012022918_1] | -
BZtex: Benzoate transport via diffusion (extracellular to periplasm) | Benzoate [extracellular space] ⇌ Benzoate [periplasm] | several | - | FJOH_RS03655 [WP_012022786_1] or FJOH_RS04340 [WP_012022918_1] | -
CHOLS_ex: CHOLS LPAREN ex RPAREN | Choline sulfate [extracellular space] ⇌ Choline sulfate [periplasm] | several | - | cysM [WP_012024570_1] | -
DADNtex: Deoxyadenosine transport via diffusion (extracellular to periplasm) | Deoxyadenosine [extracellular space] ⇌ Deoxyadenosine [periplasm] | several | - | - | -
DCYTtex: Deoxycytidine transport via diffusion (extracellular to periplasm) | Deoxycytidine [extracellular space] ⇌ Deoxycytidine [periplasm] | several | - | - | -
DURItex: Deoxyuridine transport via diffusion (extracellular to periplasm) | Deoxyuridine [extracellular space] ⇌ Deoxyuridine [periplasm] | several | - | - | -
FE3HOXtonex: Fe(III)hydroxamine transport via ton system (extracellular) | Fe(III)hydroxamate [extracellular space] + H+ [periplasm] → H+ [cytosol] + Fe(III)hydroxamate [periplasm] | several | - | - | -
FEENTERtonex: Fe-enterobactin transport via ton system (extracellular) | Fe-enterobactin [extracellular space] + H+ [periplasm] → H+ [cytosol] + Fe-enterobactin [periplasm] | several | - | - | -
GUAtex: Guanine transport via diffusion (extracellular to periplasm) | Guanine [extracellular space] ⇌ Guanine [periplasm] | several | - | FJOH_RS03655 [WP_012022786_1] or FJOH_RS04340 [WP_012022918_1] | -
HPAtex: 4-hydroxyphenylacetate transport via diffusion (extracellular to periplasm) | 4-Hydroxyphenylacetate [extracellular space] ⇌ 4-Hydroxyphenylacetate [periplasm] | several | - | FJOH_RS06065 [WP_012023250_1] | -
IBTtex: Isobutyrate transport via diffusion (extracellular to periplasm) | Isobutyrate [extracellular space] ⇌ Isobutyrate [periplasm] | several | - | FJOH_RS03655 [WP_012022786_1] or FJOH_RS04340 [WP_012022918_1] | -
INStex: Inosine transport via diffusion (extracellular to periplasm) | Inosine [extracellular space] ⇌ Inosine [periplasm] | several | - | - | -
K2L4Atex: KDO(2)-lipid IV A transport via vector (periplasm to extracellular) | KDO(2)-lipid IV(A) [periplasm] → KDO(2)-lipid IV(A) [extracellular space] | several | - | - | -
OXFOtex: Oxalate:Formate antiporter (extracellular to periplasm) | Oxalate [extracellular space] ⇌ Oxalate [periplasm] | several | - | FJOH_RS03655 [WP_012022786_1] or FJOH_RS04340 [WP_012022918_1] | -
SALCHS4FEtonex: Salmochelin S4 Fe III transport via ton system extracellular | H+ [periplasm] + Salmochelin-S4-Fe-III [extracellular space] → H+ [cytosol] + Salmochelin-S4-Fe-III [periplasm] | several | - | - | -
TOLtex: Toluene  outer membrane porin transport | Toluene [extracellular space] ⇌ Toluene [periplasm] | several | - | FJOH_RS03655 [WP_012022786_1] or FJOH_RS04340 [WP_012022918_1] | -
URItex: Uridine transport via diffusion (extracellular to periplasm) | Uridine [extracellular space] ⇌ Uridine [periplasm] | several | - | - | -